Organism: Methanoplanus endosymbiosus DSM 3599, genome GCF_024662215.1 (Euryarchaeota); 6 of 6 orthologous groups of one pathway present.

- GdhA, Glutamate dehydrogenase (COG0334; EC 1.4.1.2;EC 1.4.1.4): L6E24_RS03900 (WP_257743413.1, 438 aa)
  L-glutamate + NAD(+) + H2O = 2-oxoglutarate + NH4(+) + NADH + H(+); L-glutamate + NADP(+) + H2O = 2-oxoglutarate + NH4(+) + NADPH + H(+)
- GlnA, Glutamine synthetase (COG0174; EC 6.3.1.2): L6E24_RS00110 (WP_257742712.1, 508 aa), L6E24_RS13910 (WP_257742550.1, 440 aa)
  L-glutamate + NH4(+) + ATP = L-glutamine + ADP + phosphate + H(+)
- GltB1, Glutamate synthase domain 1 (COG0067; EC 1.4.1.13): L6E24_RS13860 (WP_257742540.1, 350 aa)
  2 L-glutamate + NADP(+) = L-glutamine + 2-oxoglutarate + NADPH + H(+)
- GltB2, Glutamate synthase domain 2 (COG0069; EC 1.4.1.13): L6E24_RS13805 (WP_257742530.1, 530 aa), L6E24_RS13865 (WP_257742541.1, 503 aa)
  2 L-glutamate + NADP(+) = L-glutamine + 2-oxoglutarate + NADPH + H(+)
- GltB3, Glutamate synthase domain 3 (COG0070; EC 1.4.1.13): L6E24_RS13870 (WP_257742542.1, 249 aa)
  2 L-glutamate + NADP(+) = L-glutamine + 2-oxoglutarate + NADPH + H(+)
- GltD, NADPH-dependent glutamate synthase small chain (COG0493; EC 1.4.1.13): L6E24_RS10905 (WP_257742005.1, 449 aa)
  2 L-glutamate + NADP(+) = L-glutamine + 2-oxoglutarate + NADPH + H(+)

Pathway or system: Glutamine biosynthesis.
